Terpenoid backbone biosynthesis - Trichoderma asperellum
KEGG pathway tasp00900
Organism: Trichoderma asperellum (Eukaryotes > Fungi > Ascomycetes > Sordariomycetes)
Derived from the reference map by orthology, which does not show that the pathway is active here.
Class: Metabolism > Metabolism of terpenoids and polyketides

Terpenoids, also known as isoprenoids, are a large class of natural products consisting of isoprene (C5) units. There are two biosynthetic pathways, the mevalonate pathway and the non-mevalonate pathway or the MEP/DOXP pathway, for the terpenoid building blocks: isopentenyl diphosphate (IPP) and dimethylallyl diphosphate (DMAPP). The action of prenyltransferases then generates higher-order building blocks: geranyl diphosphate (GPP), farsenyl diphosphate (FPP), and geranylgeranyl diphosphate (GGPP), which are the precursors of monoterpenoids (C10), sesquiterpenoids (C15), and diterpenoids (C20), respectively. Condensation of these building blocks gives rise to the precursors of sterols (C30) and carotenoids (C40). The MEP/DOXP pathway is absent in higher animals and fungi, but in green plants the MEP/DOXP and mevalonate pathways co-exist in separate cellular compartments. The MEP/DOXP pathway, operating in the plastids, is responsible for the formation of essential oil monoterpenes and linalyl acetate, some sesquiterpenes, diterpenes, and carotenoids and phytol. The mevalonate pathway, operating in the cytosol, gives rise to triterpenes, sterols, and most sesquiterpenes.

C5 isoprenoid biosynthesis, mevalonate pathway (module M00095, complete in this genome):
1. Acetyl-CoA <=> Acetoacetyl-CoA. 2 Acetyl-CoA <=> CoA + Acetoacetyl-CoA (R00238, EC 2.3.1.9). Catalysed by acetyl-CoA C-acetyltransferase: TrAFT101_000892 (36610020), ERG10 (36610855).
2. Acetoacetyl-CoA + Acetyl-CoA => (S)-3-Hydroxy-3-methylglutaryl-CoA. (S)-3-Hydroxy-3-methylglutaryl-CoA + CoA <=> Acetyl-CoA + H2O + Acetoacetyl-CoA (R01978, EC 2.3.3.10). Catalysed by hydroxymethylglutaryl-CoA synthase: ERG13 (36609992).
3. (S)-3-Hydroxy-3-methylglutaryl-CoA => (R)-Mevalonate. (R)-Mevalonate + CoA + 2 NADP+ <=> (S)-3-Hydroxy-3-methylglutaryl-CoA + 2 NADPH + 2 H+ (R02082, EC 1.1.1.34). Catalysed by hydroxymethylglutaryl-CoA reductase (NADPH): TrAFT101_002173 (36611988).
4. (R)-Mevalonate => (R)-5-Phosphomevalonate. ATP + (R)-Mevalonate <=> ADP + (R)-5-Phosphomevalonate (R02245, EC 2.7.1.36). Catalysed by mevalonate kinase: TrAFT101_008579 (36608199).
5. (R)-5-Phosphomevalonate => (R)-5-Diphosphomevalonate. ATP + (R)-5-Phosphomevalonate <=> ADP + (R)-5-Diphosphomevalonate (R03245, EC 2.7.4.2). Catalysed by phosphomevalonate kinase: TrAFT101_000902 (36615827).
6. (R)-5-Diphosphomevalonate => Isopentenyl diphosphate. ATP + (R)-5-Diphosphomevalonate <=> ADP + Orthophosphate + Isopentenyl diphosphate + CO2 (R01121, EC 4.1.1.33). Catalysed by diphosphomevalonate decarboxylase: TrAFT101_010859 (36613804).
7. Isopentenyl diphosphate <=> Dimethylallyl diphosphate (R01123, EC 5.3.3.2). Catalysed by isopentenyl-diphosphate Delta-isomerase: IDI1 (36615832).

C10-C20 isoprenoid biosynthesis, non-plant eukaryotes (module M00367, complete in this genome):
1. Dimethylallyl diphosphate + Isopentenyl diphosphate => Geranyl diphosphate. Dimethylallyl diphosphate + Isopentenyl diphosphate <=> Diphosphate + Geranyl diphosphate (R01658, EC 2.5.1.1). Catalysed by farnesyl diphosphate synthase: TrAFT101_008769 (36612027); geranylgeranyl diphosphate synthase, type III: TrAFT101_010786 (36611071), TrAFT101_006006 (36618192).
2. Geranyl diphosphate + Isopentenyl diphosphate => trans,trans-Farnesyl diphosphate. Geranyl diphosphate + Isopentenyl diphosphate <=> Diphosphate + trans,trans-Farnesyl diphosphate (R02003, EC 2.5.1.10). Catalysed by farnesyl diphosphate synthase: TrAFT101_008769; geranylgeranyl diphosphate synthase, type III: TrAFT101_010786, TrAFT101_006006.
3. trans,trans-Farnesyl diphosphate + Isopentenyl diphosphate => Geranylgeranyl diphosphate. trans,trans-Farnesyl diphosphate + Isopentenyl diphosphate <=> Diphosphate + Geranylgeranyl diphosphate (R02061, EC 2.5.1.29). Catalysed by geranylgeranyl diphosphate synthase, type III: TrAFT101_010786, TrAFT101_006006.

Further reactions:
trans-Anhydromevalonate 5-phosphate => Isopentenyl phosphate. trans-Anhydromevalonate 5-phosphate <=> Isopentenyl phosphate + CO2 (R12895, EC 4.1.1.126). Catalysed by flavin prenyltransferase: PAD1 (36618135).
trans,trans-Farnesyl diphosphate => ditrans,polycis-Polyprenyl diphosphate. trans,trans-Farnesyl diphosphate + n Isopentenyl diphosphate <=> ditrans,polycis-Polyprenyl diphosphate + n Diphosphate (R05556, EC 2.5.1.87). Catalysed by ditrans,polycis-polyprenyl diphosphate synthase: TrAFT101_005124 (36618237); dehydrodolichyl diphosphate syntase complex subunit NUS1: TrAFT101_007130 (36609383).
trans,trans-Farnesyl diphosphate => S-Farnesyl protein. trans,trans-Farnesyl diphosphate + Protein-cysteine <=> S-Farnesyl protein + Diphosphate (R09844, EC 2.5.1.58). Catalysed by protein farnesyltransferase subunit beta: TrAFT101_002566 (36614383); protein farnesyltransferase/geranylgeranyltransferase type-1 subunit alpha: TrAFT101_008578 (36619289).
S-Farnesyl protein => Protein C-terminal S-farnesyl-L-cysteine. S-Farnesyl protein + H2O <=> Protein C-terminal S-farnesyl-L-cysteine + Peptide (R09845, EC 3.4.24.84). Catalysed by STE24 endopeptidase: TrAFT101_008561 (90966946); intramembrane prenyl-peptidase: TrAFT101_011366 (36611198).
Protein C-terminal S-farnesyl-L-cysteine => Protein C-terminal S-farnesyl-L-cysteine methyl ester. S-Adenosyl-L-methionine + Protein C-terminal S-farnesyl-L-cysteine <=> S-Adenosyl-L-homocysteine + Protein C-terminal S-farnesyl-L-cysteine methyl ester (R04496, EC 2.1.1.100). Catalysed by protein-S-isoprenylcysteine O-methyltransferase: TrAFT101_004268 (36607084).
Farnesylcysteine => 2-trans,6-trans-Farnesal. Farnesylcysteine + Oxygen + H2O <=> 2-trans,6-trans-Farnesal + L-Cysteine + Hydrogen peroxide (R09562, EC 1.8.3.5, 1.8.3.6). Catalysed by prenylcysteine oxidase / farnesylcysteine lyase: TrAFT101_003007 (36610072).

Modules complete in this genome:
C10-C20 isoprenoid biosynthesis, non-plant eukaryotes (M00367)
C5 isoprenoid biosynthesis, mevalonate pathway (M00095)
